A KEGG organism pathway
Organism: Nymphalis io (European peacock) (Eukaryotes > Animals > Insects > Lepidoptera)
Genes are placed on KEGG's reference pathway by orthology. The organism may not use every step.
Only part of this genome's gene assignments is listed here.

[Reactions]
- L-Tyrosine => L-Tyrosyl-tRNA(Tyr). ATP + L-Tyrosine + tRNA(Tyr) <=> AMP + Diphosphate + L-Tyrosyl-tRNA(Tyr) (R02918, EC 6.1.1.1). Catalysed by tyrosyl-tRNA synthetase: TyrRS-m (126770805), TyrRS (126773358).
- L-Alanine => L-Alanyl-tRNA. ATP + L-Alanine + tRNA(Ala) <=> AMP + Diphosphate + L-Alanyl-tRNA (R03038, EC 6.1.1.7). Catalysed by alanyl-tRNA synthetase: AlaRS (126780246).
- L-Arginine => L-Arginyl-tRNA(Arg). ATP + L-Arginine + tRNA(Arg) <=> AMP + Diphosphate + L-Arginyl-tRNA(Arg) (R03646, EC 6.1.1.19). Catalysed by arginyl-tRNA synthetase: ArgRS-m (126768133), ArgRS (126771733).
- L-Asparagine => L-Asparaginyl-tRNA(Asn). ATP + L-Asparagine + tRNA(Asn) <=> AMP + Diphosphate + L-Asparaginyl-tRNA(Asn) (R03648, EC 6.1.1.22). Catalysed by asparaginyl-tRNA synthetase: 126775338, AsnRS (126775339), AsnRS-m (126776823).
- L-Asparaginyl-tRNA(Asn) => L-Aspartyl-tRNA(Asn). L-Asparaginyl-tRNA(Asn) + L-Glutamate + Orthophosphate + ADP <=> L-Aspartyl-tRNA(Asn) + L-Glutamine + ATP + H2O (R04212, EC 6.3.5.6). Catalysed by aspartyl-tRNA(Asn)/glutamyl-tRNA(Gln) amidotransferase subunit A: 126778172, 126778174; aspartyl-tRNA(Asn)/glutamyl-tRNA(Gln) amidotransferase subunit B: GatB (126774839).
- L-Cysteine => L-Cysteinyl-tRNA(Cys). ATP + L-Cysteine + tRNA(Cys) <=> AMP + Diphosphate + L-Cysteinyl-tRNA(Cys) (R03650, EC 6.1.1.16). Catalysed by cysteinyl-tRNA synthetase: CysRS-m (126772349), CysRS (126781624).
- L-Glutamine => Glutaminyl-tRNA. ATP + L-Glutamine + tRNA(Gln) <=> AMP + Diphosphate + Glutaminyl-tRNA (R03652, EC 6.1.1.18). Catalysed by glutaminyl-tRNA synthetase: GlnRS (126781931).
- Glutaminyl-tRNA => L-Glutamyl-tRNA(Gln). Glutaminyl-tRNA + L-Glutamate + Orthophosphate + ADP <=> L-Glutamyl-tRNA(Gln) + L-Glutamine + ATP + H2O (R03905, EC 6.3.5.7). Catalysed by aspartyl-tRNA(Asn)/glutamyl-tRNA(Gln) amidotransferase subunit A: 126778172, 126778174; aspartyl-tRNA(Asn)/glutamyl-tRNA(Gln) amidotransferase subunit B: GatB.
- Glycine => Glycyl-tRNA(Gly). ATP + Glycine + tRNA(Gly) <=> AMP + Diphosphate + Glycyl-tRNA(Gly) (R03654, EC 6.1.1.14). Catalysed by glycyl-tRNA synthetase: GlyRS (126777191).
- L-Histidine => L-Histidyl-tRNA(His). ATP + L-Histidine + tRNA(His) <=> AMP + Diphosphate + L-Histidyl-tRNA(His) (R03655, EC 6.1.1.21). Catalysed by histidyl-tRNA synthetase: HisRS (126781587).
- L-Isoleucine => L-Isoleucyl-tRNA(Ile). ATP + L-Isoleucine + tRNA(Ile) <=> AMP + Diphosphate + L-Isoleucyl-tRNA(Ile) (R03656, EC 6.1.1.5). Catalysed by isoleucyl-tRNA synthetase: IleRS (126773188), IleRS-m (126777031).
- L-Leucine => L-Leucyl-tRNA. ATP + L-Leucine + tRNA(Leu) <=> AMP + Diphosphate + L-Leucyl-tRNA (R03657, EC 6.1.1.4). Catalysed by leucyl-tRNA synthetase: LeuRS-m (126771710), LeuRS (126781650).
- L-Lysine => L-Lysyl-tRNA. ATP + L-Lysine + tRNA(Lys) <=> AMP + Diphosphate + L-Lysyl-tRNA (R03658, EC 6.1.1.6). Catalysed by lysyl-tRNA synthetase, class II: LysRS (126780642).
- L-Methionine => L-Methionyl-tRNA. ATP + L-Methionine + tRNA(Met) <=> AMP + Diphosphate + L-Methionyl-tRNA (R03659, EC 6.1.1.10). Catalysed by methionyl-tRNA synthetase: MetRS-m (126778143), MetRS (126778973).
- L-Phenylalanine => L-Phenylalanyl-tRNA(Phe). ATP + L-Phenylalanine + tRNA(Phe) <=> AMP + Diphosphate + L-Phenylalanyl-tRNA(Phe) (R03660, EC 6.1.1.20). Catalysed by phenylalanyl-tRNA synthetase alpha chain: alpha-PheRS (126773055), PheRS-m (126777366); phenylalanyl-tRNA synthetase beta chain: beta-PheRS (126772680).
- L-Proline => L-Prolyl-tRNA(Pro). ATP + L-Proline + tRNA(Pro) <=> AMP + Diphosphate + L-Prolyl-tRNA(Pro) (R03661, EC 6.1.1.15). Catalysed by prolyl-tRNA synthetase: ProRS-m (126779546); bifunctional glutamyl/prolyl-tRNA synthetase: GluProRS (126775929).
- L-Serine => L-Seryl-tRNA(Ser). ATP + L-Serine + tRNA(Ser) <=> AMP + Diphosphate + L-Seryl-tRNA(Ser) (R03662, EC 6.1.1.11). Catalysed by seryl-tRNA synthetase: SerRS-m (126773690), SerRS (126774842), Slimp (126775448).
- L-Threonine => L-Threonyl-tRNA(Thr). ATP + L-Threonine + tRNA(Thr) <=> AMP + Diphosphate + L-Threonyl-tRNA(Thr) (R03663, EC 6.1.1.3). Catalysed by threonyl-tRNA synthetase: ThrRS (126774958).
- L-Tryptophan => L-Tryptophanyl-tRNA(Trp). ATP + L-Tryptophan + tRNA(Trp) <=> AMP + Diphosphate + L-Tryptophanyl-tRNA(Trp) (R03664, EC 6.1.1.2). Catalysed by tryptophanyl-tRNA synthetase: TrpRS-m (126774441), TrpRS (126775986).
- L-Valine => L-Valyl-tRNA(Val). ATP + L-Valine + tRNA(Val) <=> AMP + Diphosphate + L-Valyl-tRNA(Val) (R03665, EC 6.1.1.9). Catalysed by valyl-tRNA synthetase: ValRS (126773718), ValRS-m (126778440).
- L-Aspartate => L-Aspartyl-tRNA(Asp). tRNA(Asp) + L-Aspartate + ATP <=> L-Aspartyl-tRNA(Asp) + Diphosphate + AMP (R05577, EC 6.1.1.12). Catalysed by aspartyl-tRNA synthetase: AspRS-m (126768488); aspartyl-tRNA synthetase: AspRS (126779074), 126779081, 126779082.
- L-Glutamate => L-Glutamyl-tRNA(Glu). tRNA(Glu) + L-Glutamate + ATP <=> L-Glutamyl-tRNA(Glu) + Diphosphate + AMP (R05578, EC 6.1.1.17). Catalysed by glutamyl-tRNA synthetase: GluRS-m (126775072); bifunctional glutamyl/prolyl-tRNA synthetase: GluProRS.
- L-Serine => L-Seryl-tRNA(Sec). ATP + L-Serine + tRNA(Sec) <=> AMP + Diphosphate + L-Seryl-tRNA(Sec) (R08218, EC 6.1.1.11). Catalysed by seryl-tRNA synthetase: SerRS-m, SerRS, Slimp.

This pathway is Aminoacyl-tRNA biosynthesis - Nymphalis io (European peacock).
KEGG pathway niq00970
Class: Genetic Information Processing > Translation
